# Phytohormone action > auxin > biosynthesis

Organism: Citrus clementina
Source: MapMan bin assignment (PLAZA 5.0)

Phytohormone action > auxin > biosynthesis > indole-3-pyruvic acid (IPyA) pathway (11):
LOC18032700, LOC18037129, LOC18041149, LOC18045075, LOC18045827, LOC18046975, LOC18048164, LOC18048166, LOC18054532, LOC18055290, LOC18055899

Phytohormone action > auxin > biosynthesis > indole-3-acetamide (IAM) pathway (2):
- LOC18042132 (amidase 1)
- LOC18042139 (amidase 1)

Identifier: 11.2.1
Parent bin: Phytohormone action > auxin
Child terms with annotated genes: Phytohormone action > auxin > biosynthesis > indole-3-pyruvic acid (IPyA) pathway (11); Phytohormone action > auxin > biosynthesis > indole-3-acetamide (IAM) pathway (2)
